Glycine, serine and threonine metabolism - Erwinia rhapontici
KEGG pathway erp00260
Organism: Erwinia rhapontici (Prokaryotes > Bacteria > Enterobacteria > Erwinia)
Derived from the reference map by orthology, which does not show that the pathway is active here.
Class: Metabolism > Amino acid metabolism

Serine is derived from 3-phospho-D-glycerate, an intermediate of glycolysis, and glycine is derived from serine. Threonine is an essential amino acid, which animals cannot synthesize. In bacteria and plants, threonine is derived from aspartate.

[Threonine biosynthesis, aspartate => homoserine => threonine (module M00018, complete in this genome)]
Step 1: L-Aspartate => 4-Phospho-L-aspartate. ATP + L-Aspartate <=> ADP + 4-Phospho-L-aspartate (R00480, EC 2.7.2.4). Catalysed by aspartate kinase: lysC (LJN55_21580); bifunctional aspartokinase / homoserine dehydrogenase 1: thrA (LJN55_19765); bifunctional aspartokinase / homoserine dehydrogenase 2: LJN55_22360.
Step 2: 4-Phospho-L-aspartate => L-Aspartate 4-semialdehyde. L-Aspartate 4-semialdehyde + Orthophosphate + NADP+ <=> 4-Phospho-L-aspartate + NADPH + H+ (R02291, EC 1.2.1.11). Catalysed by aspartate-semialdehyde dehydrogenase: asd (LJN55_01630).
Step 3: L-Aspartate 4-semialdehyde <=> L-Homoserine. L-Homoserine + NAD+ <=> L-Aspartate 4-semialdehyde + NADH + H+ (R01773, EC 1.1.1.3). Catalysed by bifunctional aspartokinase / homoserine dehydrogenase 1: thrA; bifunctional aspartokinase / homoserine dehydrogenase 2: LJN55_22360. Alternatively: L-Homoserine + NADP+ <=> L-Aspartate 4-semialdehyde + NADPH + H+ (R01775, EC 1.1.1.3). Catalysed by bifunctional aspartokinase / homoserine dehydrogenase 1: thrA; bifunctional aspartokinase / homoserine dehydrogenase 2: LJN55_22360.
Step 4: L-Homoserine => O-Phospho-L-homoserine. ATP + L-Homoserine <=> ADP + O-Phospho-L-homoserine (R01771, EC 2.7.1.39). Catalysed by homoserine kinase: thrB (LJN55_19760).
Step 5: O-Phospho-L-homoserine => L-Threonine. O-Phospho-L-homoserine + H2O <=> L-Threonine + Orthophosphate (R01466, EC 4.2.3.1). Catalysed by threonine synthase: thrC (LJN55_19755).

[Serine biosynthesis, glycerate-3P => serine (module M00020, complete in this genome)]
Step 1: 3-Phospho-D-glycerate <=> 3-Phosphonooxypyruvate. 3-Phospho-D-glycerate + NAD+ <=> 3-Phosphonooxypyruvate + NADH + H+ (R01513, EC 1.1.1.95). Catalysed by D-3-phosphoglycerate dehydrogenase / 2-oxoglutarate reductase: serA (LJN55_04320), LJN55_11760.
Step 2: 3-Phosphonooxypyruvate <=> O-Phospho-L-serine. O-Phospho-L-serine + 2-Oxoglutarate <=> 3-Phosphonooxypyruvate + L-Glutamate (R04173, EC 2.6.1.52). Catalysed by phosphoserine aminotransferase: serC (LJN55_07485).
Step 3: O-Phospho-L-serine => L-Serine. O-Phospho-L-serine + H2O <=> L-Serine + Orthophosphate (R00582, EC 3.1.3.3). Catalysed by phosphoserine phosphatase: serB (LJN55_19895).

[Betaine biosynthesis, choline => betaine (module M00555, complete in this genome)]
Step 1: Choline => Betaine aldehyde. Choline + Acceptor <=> Betaine aldehyde + Reduced acceptor (R01025, EC 1.1.99.1). Catalysed by choline dehydrogenase: betA (LJN55_01300), betA (LJN55_10710).
Step 2: Betaine aldehyde => Betaine. Betaine aldehyde + NAD+ + H2O <=> Betaine + NADH + 2 H+ (R02565, EC 1.2.1.8). Catalysed by betaine-aldehyde dehydrogenase: betB (LJN55_01295), betB (LJN55_10705). Alternatively: Betaine aldehyde + NADP+ + H2O <=> Betaine + NADPH + 2 H+ (R02566, EC 1.2.1.8). Catalysed by betaine-aldehyde dehydrogenase: betB.

[Glycine cleavage system (module M00621, complete in this genome)]
Step 1: Glycine + Lipoylprotein <=> [Protein]-S8-aminomethyldihydrolipoyllysine + CO2 (R03425, EC 1.4.4.2). Catalysed by glycine cleavage system P protein (glycine dehydrogenase): gcvP (LJN55_04370).
Step 2: [Protein]-S8-aminomethyldihydrolipoyllysine + Tetrahydrofolate <=> Dihydrolipoylprotein + 5,10-Methylenetetrahydrofolate + Ammonia (R04125, EC 2.1.2.10). Catalysed by glycine cleavage system T protein (aminomethyltransferase): gcvT (LJN55_04360).
Step 3: Dihydrolipoylprotein => Lipoylprotein. Dihydrolipoylprotein + NAD+ <=> Lipoylprotein + NADH + H+ (R03815, EC 1.8.1.4). Catalysed by dihydrolipoyl dehydrogenase: lpdA (LJN55_19205).
Step 4: From the substrate of step 2: Glycine + Tetrahydrofolate => Ammonia + 5,10-Methylenetetrahydrofolate. Glycine + Tetrahydrofolate + NAD+ <=> 5,10-Methylenetetrahydrofolate + Ammonia + CO2 + NADH + H+ (R01221, EC 1.4.1.27). Catalysed by glycine cleavage system P protein (glycine dehydrogenase): gcvP; dihydrolipoyl dehydrogenase: lpdA; glycine cleavage system T protein (aminomethyltransferase): gcvT; glycine cleavage system H protein: gcvH (LJN55_04365).

[Further reactions]
L-Aspartate 4-semialdehyde => L-2,4-Diaminobutanoate. L-Glutamate + L-Aspartate 4-semialdehyde <=> 2-Oxoglutarate + L-2,4-Diaminobutanoate (R06977, EC 2.6.1.76). Catalysed by diaminobutyrate-2-oxoglutarate transaminase: LJN55_03330.
Glycine <=> L-Serine. 5,10-Methylenetetrahydrofolate + Glycine + H2O <=> Tetrahydrofolate + L-Serine (R00945, EC 2.1.2.1). Catalysed by glycine hydroxymethyltransferase: LJN55_17385.
L-Serine => Pyruvate. L-Serine <=> Pyruvate + Ammonia (R00220, EC 4.3.1.17, 4.3.1.19). Catalysed by L-serine dehydratase: LJN55_13120; threonine dehydratase: ilvA (LJN55_22215), LJN55_09380; L-serine/L-threonine ammonia-lyase: LJN55_04595.
L-2,4-Diaminobutanoate => 1,3-Diaminopropane. L-2,4-Diaminobutanoate <=> 1,3-Diaminopropane + CO2 (R07650, EC 4.1.1.86). Catalysed by L-2,4-diaminobutyrate decarboxylase: LJN55_03335.
L-Threonine <=> Glycine. L-Threonine <=> Glycine + Acetaldehyde (R00751, EC 4.1.2.48). Catalysed by threonine aldolase: ltaE (LJN55_07360).
Glycine <=> L-2-Amino-3-oxobutanoic acid. Acetyl-CoA + Glycine <=> CoA + L-2-Amino-3-oxobutanoic acid (R00371, EC 2.3.1.29). Catalysed by glycine C-acetyltransferase: LJN55_22815.
Glycine <=> L-Allothreonine. L-Allothreonine <=> Glycine + Acetaldehyde (R06171, EC 4.1.2.48). Catalysed by threonine aldolase: ltaE.
L-Allothreonine => L-2-Amino-3-oxobutanoic acid. L-Allothreonine + NADP+ <=> L-2-Amino-3-oxobutanoic acid + NADPH + H+ (R10851, EC 1.1.1.381). Catalysed by 3-hydroxy acid dehydrogenase / malonic semialdehyde reductase: ydfG (LJN55_10930).
L-Threonine => 2-Oxobutanoate. L-Threonine <=> 2-Oxobutanoate + Ammonia (R00996, EC 4.3.1.19). Catalysed by threonine dehydratase: ilvA, LJN55_09380; L-serine/L-threonine ammonia-lyase: LJN55_04595.
L-Threonine => L-2-Amino-3-oxobutanoic acid. L-Threonine + NAD+ <=> L-2-Amino-3-oxobutanoic acid + NADH + H+ (R01465, EC 1.1.1.103). Catalysed by threonine 3-dehydrogenase: tdh (LJN55_22810).
D-Serine <=> Pyruvate. D-Serine <=> Pyruvate + Ammonia (R00221, EC 4.3.1.18). Catalysed by D-serine dehydratase: LJN55_12245.
L-Serine => Phosphatidylserine. CDP-diacylglycerol + L-Serine <=> CMP + Phosphatidylserine (R01800, EC 2.7.8.8). Catalysed by CDP-diacylglycerol---serine O-phosphatidyltransferase: pssA (LJN55_17730).
L-Serine => L-Tryptophan. L-Serine + Indoleglycerol phosphate <=> L-Tryptophan + D-Glyceraldehyde 3-phosphate + H2O (R02722, EC 4.2.1.20). Catalysed by tryptophan synthase alpha chain: trpA (LJN55_12760); tryptophan synthase beta chain: trpB (LJN55_12755).
D-Glycerate <=> Hydroxypyruvate. D-Glycerate + NAD+ <=> Hydroxypyruvate + NADH + H+ (R01388, EC 1.1.1.81). Catalysed by glyoxylate/hydroxypyruvate/2-ketogluconate reductase: ghrB (LJN55_00075); glyoxylate/hydroxypyruvate reductase: LJN55_09575, ghrA (LJN55_13655).
D-Glycerate <=> Hydroxypyruvate. D-Glycerate + NADP+ <=> Hydroxypyruvate + NADPH + H+ (R01392, EC 1.1.1.79, 1.1.1.81). Catalysed by glyoxylate/hydroxypyruvate/2-ketogluconate reductase: ghrB; glyoxylate/hydroxypyruvate reductase: LJN55_09575, ghrA.
D-Glycerate => 2-Phospho-D-glycerate. D-Glycerate + ATP <=> 2-Phospho-D-glycerate + ADP (R08572, EC 2.7.1.165). Catalysed by glycerate 2-kinase: LJN55_09225.
2-Phospho-D-glycerate <=> 3-Phospho-D-glycerate (R01518, EC 5.4.2.11). Catalysed by 2,3-bisphosphoglycerate-dependent phosphoglycerate mutase: gpmA (LJN55_06575); 2,3-bisphosphoglycerate-dependent phosphoglycerate mutase: gpmB (LJN55_19795).

[Compounds on the reference map, across all species]
CO2; Ammonia; Pyruvate; Glycine; Glyoxylate; L-Aspartate; L-Serine; L-Tryptophan; L-Cysteine; Tetrahydrofolate; 2-Oxobutanoate; Choline; 5,10-Methylenetetrahydrofolate; Hydroxypyruvate; L-Threonine; 3-Phospho-D-glycerate; Sarcosine; D-Glycerate; L-Homoserine; Creatine; 5-Aminolevulinate; L-Aspartate 4-semialdehyde; Methylglyoxal; Betaine aldehyde; Guanidinoacetate; 2-Phospho-D-glycerate; Betaine; D-Serine; 1,3-Diaminopropane; O-Phospho-L-serine; N,N-Dimethylglycine; O-Phospho-L-homoserine; [Protein]-S8-aminomethyldihydrolipoyllysine; Aminoacetone; Lipoylprotein; L-Cystathionine; Phosphatidylserine; Dihydrolipoylprotein; 4-Phospho-L-aspartate; (R)-1-Aminopropan-2-ol; 3-Phosphonooxypyruvate; L-2,4-Diaminobutanoate; L-2-Amino-3-oxobutanoic acid; L-Allothreonine; Ectoine; N(gamma)-Acetyldiaminobutyrate; 5-Hydroxyectoine; N(alpha)-Acetyl-L-2,4-diaminobutyrate

[Modules complete in this genome]
Serine biosynthesis, glycerate-3P => serine (M00020)
Threonine biosynthesis, aspartate => homoserine => threonine (M00018)
Betaine biosynthesis, choline => betaine (M00555)
Glycine cleavage system (M00621)

[Related pathways]
Glycolysis / Gluconeogenesis; Citrate cycle (TCA cycle); Purine metabolism; Alanine, aspartate and glutamate metabolism; Cysteine and methionine metabolism; Valine, leucine and isoleucine biosynthesis; Lysine biosynthesis; Arginine and proline metabolism; Cyanoamino acid metabolism; D-Amino acid metabolism; Glycerophospholipid metabolism; Sphingolipid metabolism; Pyruvate metabolism; Glyoxylate and dicarboxylate metabolism; Propanoate metabolism; Methane metabolism; Porphyrin metabolism; Sulfur metabolism
